Vitamin B6 metabolism - Microvirga lotononidis
KEGG pathway mld00750
Organism: Microvirga lotononidis (Prokaryotes > Bacteria > Alphaproteobacteria > Microvirga)
Genes are placed on KEGG's reference pathway by orthology. The organism may not use every step.
Class: Metabolism > Metabolism of cofactors and vitamins

[Pyridoxal phosphate biosynthesis, erythrose-4P => pyridoxal-P (module M00124, partly present)]
(1) D-Erythrose 4-phosphate <=> 4-Phospho-D-erythronate. Reaction R01825. No gene is listed for this step.
(2) 4-Phospho-D-erythronate <=> 2-Oxo-3-hydroxy-4-phosphobutanoate. Reaction R04210. No gene is listed for this step.
(3) 2-Oxo-3-hydroxy-4-phosphobutanoate <=> O-Phospho-4-hydroxy-L-threonine. O-Phospho-4-hydroxy-L-threonine + 2-Oxoglutarate <=> 2-Oxo-3-hydroxy-4-phosphobutanoate + L-Glutamate (R05085, EC 2.6.1.52). Catalysed by phosphoserine aminotransferase: U0023_04905.
(4) O-Phospho-4-hydroxy-L-threonine => 2-Amino-3-oxo-4-phosphonooxybutyrate. O-Phospho-4-hydroxy-L-threonine + NAD+ <=> 2-Amino-3-oxo-4-phosphonooxybutyrate + NADH + H+ (R05681, EC 1.1.1.262). Catalysed by 4-hydroxythreonine-4-phosphate dehydrogenase: U0023_19830, pdxA (U0023_00280).
(5) 2-Amino-3-oxo-4-phosphonooxybutyrate => 3-Amino-2-oxopropyl phosphate. 2-Amino-3-oxo-4-phosphonooxybutyrate <=> 3-Amino-2-oxopropyl phosphate + CO2 (R07406, EC 1.1.1.262). Catalysed by 4-hydroxythreonine-4-phosphate dehydrogenase: U0023_19830, pdxA.
(6) 3-Amino-2-oxopropyl phosphate => Pyridoxine phosphate. 3-Amino-2-oxopropyl phosphate + 1-Deoxy-D-xylulose 5-phosphate <=> Pyridoxine phosphate + Orthophosphate + 2 H2O (R05838, EC 2.6.99.2). Catalysed by pyridoxine 5-phosphate synthase: U0023_20895.
(7) Pyridoxine phosphate => Pyridoxal phosphate. Pyridoxine phosphate + Oxygen <=> Hydrogen peroxide + Pyridoxal phosphate (R00278, EC 1.4.3.5). Catalysed by pyridoxamine 5'-phosphate oxidase: pdxH (U0023_15075).

[Further reactions]
- O-Phospho-4-hydroxy-L-threonine => 4-Hydroxy-L-threonine. O-Phospho-4-hydroxy-L-threonine + H2O <=> 4-Hydroxy-L-threonine + Orthophosphate (R05086, EC 4.2.3.1). Catalysed by threonine synthase: thrC (U0023_14615).
- Pyridoxal => Pyridoxal phosphate. ATP + Pyridoxal <=> ADP + Pyridoxal phosphate (R00174, EC 2.7.1.35). Catalysed by pyridoxine kinase: pdxY (U0023_01615).
- Pyridoxine <=> Pyridoxal. Pyridoxine + Oxygen <=> Pyridoxal + Hydrogen peroxide (R01711, EC 1.4.3.5). Catalysed by pyridoxamine 5'-phosphate oxidase: pdxH.
- Pyridoxine => Pyridoxine phosphate. ATP + Pyridoxine <=> ADP + Pyridoxine phosphate (R01909, EC 2.7.1.35). Catalysed by pyridoxine kinase: pdxY.
- Pyridoxamine phosphate => Pyridoxal phosphate. Pyridoxamine phosphate + H2O + Oxygen <=> Pyridoxal phosphate + Ammonia + Hydrogen peroxide (R00277, EC 1.4.3.5). Catalysed by pyridoxamine 5'-phosphate oxidase: pdxH.
- Pyridoxamine <=> Pyridoxal. Pyridoxamine + H2O + Oxygen <=> Pyridoxal + Ammonia + Hydrogen peroxide (R01710, EC 1.4.3.5). Catalysed by pyridoxamine 5'-phosphate oxidase: pdxH.
- Pyridoxamine => Pyridoxamine phosphate. ATP + Pyridoxamine <=> ADP + Pyridoxamine phosphate (R02493, EC 2.7.1.35). Catalysed by pyridoxine kinase: pdxY.
